Pentose phosphate pathway in Lactobacillus dextrinicus DSM 20335
Subsystem of AGORA2 Lactobacillus dextrinicus DSM 20335, a genome-scale metabolic model of Lactobacillus dextrinicus DSM 20335, version 2.01. It holds 20 reactions and 18 genes.
Reactions are grouped by the subsystem they have in other AGORA2 strains.

1. Deoxyribokinase (DRBK), EC 2.7.1.15
   ATP + 2-deoxy-D-ribose => 2-deoxy-D-ribose 5-phosphate(2-) + ADP + H+  (cytoplasm)
   Genes: FC84_RS02030

2. 2-Deoxy-D-ribose-5-phosphate acetaldehyde-lyase (DRPAr), EC 4.1.2.4
   2-deoxy-D-ribose 5-phosphate(2-) <=> Acetaldehyde + Glyceraldehyde 3-phosphate  (cytoplasm)
   Genes: FC84_RS06715

3. Transaldolase (TALA), EC 2.2.1.2
   Glyceraldehyde 3-phosphate + Sedoheptulose 7-phosphate <=> D-Erythrose 4-phosphate + D-Fructose 6-phosphate  (cytoplasm)
   Genes: FC84_RS07080

4. Sedoheptulose 1,7-bisphosphate D-glyceraldehyde-3-phosphate-lyase (FBA3), EC 4.1.2.13
   Sedoheptulose 1,7-bisphosphate <=> Dihydroxyacetone phosphate + D-Erythrose 4-phosphate  (cytoplasm)
   Genes: FC84_RS03905

5. 2-Deoxy-D-Ribose 1-Phosphate 1, 5-Phosphomutase Ec:5.4.2.7 (r0570)
   2-Deoxy-D-ribose 1-phosphate <=> 2-deoxy-D-ribose 5-phosphate(2-)  (cytoplasm)
   Genes: FC84_RS06710

6. beta-D-Glucose-6-phosphateNADP+ 1-oxoreductase (G6PBDH), EC 1.1.1.49
   beta-D-glucose 6-phosphate + NADP+ <=> 6-phospho-D-glucono-1,5-lactone + H+ + NADPH  (cytoplasm)
   Genes: FC84_RS08580

7. 6-Phosphogluconolactonase (PGL), EC 3.1.1.31
   6-phospho-D-glucono-1,5-lactone + H2O => 6-Phospho-D-gluconate + H+  (cytoplasm)
   Genes: FC84_RS00330

8. Phosphogluconate Dehydrogenase (GND), EC 1.1.1.351, 1.1.1.44
   6-Phospho-D-gluconate + NADP+ => CO2 + NADPH + D-ribulose 5-phosphate(2-)  (cytoplasm)
   Genes: FC84_RS01060 or FC84_RS08340

9. Ribulose 5-Phosphate 3-Epimerase (RPE), EC 5.1.3.1
   D-ribulose 5-phosphate(2-) <=> D-xylulose 5-phosphate(2-)  (cytoplasm)
   Genes: FC84_RS02035

10. D-Xylulose 5-phosphate D-glyceraldehyde-3-phosphate-lyase (XU5PG3PL), EC 4.1.2.22
   phosphate + D-xylulose 5-phosphate(2-) => Acetyl phosphate + Glyceraldehyde 3-phosphate + H2O  (cytoplasm)
   Genes: FC84_RS02040

11. Ribose-5-Phosphate Isomerase (RPI), EC 5.3.1.6
   alpha-D-Ribose 5-phosphate <=> D-ribulose 5-phosphate(2-)  (cytoplasm)
   Genes: FC84_RS03530

12. phosphogluconate dehydrogenase, NAD-dependent (GND2)
   6-Phospho-D-gluconate + NAD+ => CO2 + NADH + D-ribulose 5-phosphate(2-)  (cytoplasm)
   Genes: FC84_RS01060 or FC84_RS08340

13. glucose 6-phosphate dehydrogenase (G6PDH2)
   D-Glucose 6-phosphate + NADP+ => 6-phospho-D-glucono-1,5-lactone + H+ + NADPH  (cytoplasm)
   Genes: FC84_RS08580

14. gluconokinase (GNK), EC 2.7.1.12
   ATP + D-gluconate => 6-Phospho-D-gluconate + ADP + H+  (cytoplasm)
   Genes: FC84_RS01310 or FC84_RS01065

15. beta-D-Glucose:NAD+ 1-oxoreductase (GNOX), EC 1.1.1.47
   beta D-glucose + NAD+ <=> Gluconolactone + H+ + NADH  (cytoplasm)
   Genes: FC84_RS05925

16. beta-D-Glucose:NADP+ 1-oxoreductase (GNOXy), EC 1.1.1.47
   beta D-glucose + NADP+ <=> Gluconolactone + H+ + NADPH  (cytoplasm)
   Genes: FC84_RS05925

17. ATPSedoheptulose 7-phosphate 1-phosphotransferase (PFK_3), EC 2.7.1.11
   ATP + Sedoheptulose 7-phosphate => ADP + H+ + Sedoheptulose 1,7-bisphosphate  (cytoplasm)
   Genes: FC84_RS02460

18. Phosphopentomutase (PPM), EC 5.4.2.-, 5.4.2.2, 5.4.2.7
   alpha-D-Ribose 1-phosphate <=> alpha-D-Ribose 5-phosphate  (cytoplasm)
   Genes: FC84_RS06710

19. Phosphoribosylpyrophosphate Synthetase (PRPPS), EC 2.7.6.1
   ATP + alpha-D-Ribose 5-phosphate <=> AMP + H+ + 5-Phospho-alpha-D-ribose 1-diphosphate  (cytoplasm)
   Genes: FC84_RS04965 or FC84_RS00155

20. Ribokinase (RBK), EC 2.7.1.15
   ATP + D-ribose => ADP + H+ + alpha-D-Ribose 5-phosphate  (cytoplasm)
   Genes: FC84_RS02030